ecModel_batch (Yeast-Species-GEMs, ec_Lachancea_fermentati_GEM): Reactions with no subsystem (part 8 of 16)
Organism: Lachancea fermentati
3357 reactions and 623 genes.

1503. draw_prot_A0A1G4MA43
   53.9476 prot_pool → prot_A0A1G4MA43  (cytoplasm)
   Genes: OSM1

1504. draw_prot_A0A1G4MA57
   42.9435 prot_pool → prot_A0A1G4MA57  (cytoplasm)
   Genes: SER1

1505. draw_prot_A0A1G4MA93
   45.946 prot_pool → prot_A0A1G4MA93  (cytoplasm)
   Genes: AAT2

1506. draw_prot_A0A1G4MA97
   24.9472 prot_pool → prot_A0A1G4MA97  (cytoplasm)
   Genes: PHS1

1507. draw_prot_A0A1G4MAA9
   59.5018 prot_pool → prot_A0A1G4MAA9  (cytoplasm)
   Genes: DIE2

1508. draw_prot_A0A1G4MAC3
   36.2529 prot_pool → prot_A0A1G4MAC3  (cytoplasm)
   Genes: MDH3

1509. draw_prot_A0A1G4MAD1
   46.4479 prot_pool → prot_A0A1G4MAD1  (cytoplasm)
   Genes: FOL3

1510. draw_prot_A0A1G4MAD7
   31.8971 prot_pool → prot_A0A1G4MAD7  (cytoplasm)
   Genes: RER2

1511. draw_prot_A0A1G4MAF6
   31.9275 prot_pool → prot_A0A1G4MAF6  (cytoplasm)
   Genes: URA6

1512. draw_prot_A0A1G4MAH1
   41.6015 prot_pool → prot_A0A1G4MAH1  (cytoplasm)
   Genes: LYS1

1513. draw_prot_A0A1G4MAJ9
   38.3611 prot_pool → prot_A0A1G4MAJ9  (cytoplasm)
   Genes: RAM2

1514. draw_prot_A0A1G4MAL4
   53.8931 prot_pool → prot_A0A1G4MAL4  (cytoplasm)
   Genes: GWT1

1515. draw_prot_A0A1G4MAN0
   97.9069 prot_pool → prot_A0A1G4MAN0  (cytoplasm)
   Genes: CHO2

1516. draw_prot_A0A1G4MAR8
   34.9757 prot_pool → prot_A0A1G4MAR8  (cytoplasm)
   Genes: A0A1G4MAR8_LACFM

1517. draw_prot_A0A1G4MAS0
   35.7768 prot_pool → prot_A0A1G4MAS0  (cytoplasm)
   Genes: MDH1

1518. draw_prot_A0A1G4MAT2
   37.4877 prot_pool → prot_A0A1G4MAT2  (cytoplasm)
   Genes: HEM2

1519. draw_prot_A0A1G4MAW0
   28.5359 prot_pool → prot_A0A1G4MAW0  (cytoplasm)
   Genes: CYT2

1520. Cytochrome c apocytochrome-c-lyase (No2)
   pmet_r_4152 [mitochondrion] + 4.1459e-08 prot_A0A1G4MAW0 [cytoplasm] → ferroheme b [mitochondrion] + Apocytochrome c [mitochondrion]
   Genes: CYT2

1521. Cytochrome c apocytochrome-c-lyase (reversible) (arm)
   ferroheme b + Apocytochrome c → pmet_r_4152_REV  (mitochondrion)
   Genes: CYC3 or CYT2

1522. Cytochrome c apocytochrome-c-lyase (reversible) (No1)
   4.1459e-08 prot_A0A1G4MC78 [cytoplasm] + pmet_r_4152_REV [mitochondrion] → Cytochrome c [mitochondrion]
   Genes: CYC3

1523. Cytochrome c apocytochrome-c-lyase (arm)
   Cytochrome c → pmet_r_4152  (mitochondrion)
   Genes: CYC3 or CYT2

1524. Cytochrome c apocytochrome-c-lyase (No1)
   pmet_r_4152 [mitochondrion] + 4.1459e-08 prot_A0A1G4MC78 [cytoplasm] → ferroheme b [mitochondrion] + Apocytochrome c [mitochondrion]
   Genes: CYC3

1525. Cytochrome c apocytochrome-c-lyase (reversible) (No2)
   4.1459e-08 prot_A0A1G4MAW0 [cytoplasm] + pmet_r_4152_REV [mitochondrion] → Cytochrome c [mitochondrion]
   Genes: CYT2

1526. draw_prot_A0A1G4MAZ9
   21.7507 prot_pool → prot_A0A1G4MAZ9  (cytoplasm)
   Genes: ALG13

1527. draw_prot_A0A1G4MB10
   53.9902 prot_pool → prot_A0A1G4MB10  (cytoplasm)
   Genes: CYS4

1528. draw_prot_A0A1G4MB32
   76.1837 prot_pool → prot_A0A1G4MB32  (cytoplasm)
   Genes: TRP5

1529. draw_prot_A0A1G4MB39
   86.4895 prot_pool → prot_A0A1G4MB39  (cytoplasm)
   Genes: LEU1

1530. draw_prot_A0A1G4MB86
   46.4594 prot_pool → prot_A0A1G4MB86  (cytoplasm)
   Genes: NMA1

1531. draw_prot_A0A1G4MBA6
   24.9652 prot_pool → prot_A0A1G4MBA6  (cytoplasm)
   Genes: PIS1

1532. draw_prot_A0A1G4MBC0
   136.637 prot_pool → prot_A0A1G4MBC0  (cytoplasm)
   Genes: PMC1

1533. Calcium-transporting ATPase 2 (EC 3.6.3.8) (Vacuolar Ca(2+)-ATPase) (No1)
   H2O [vacuole] + Ca(2+) [cytoplasm] + ATP [vacuole] + 7.8468e-07 prot_A0A1G4MBC0 [cytoplasm] → H+ [vacuole] + phosphate [vacuole] + Ca(2+) [vacuole] + ADP [vacuole]
   Genes: PMC1

1534. draw_prot_A0A1G4MBC6
   29.8976 prot_pool → prot_A0A1G4MBC6  (cytoplasm)
   Genes: SDH2

1535. draw_prot_A0A1G4MBH4
   29.3258 prot_pool → prot_A0A1G4MBH4  (cytoplasm)
   Genes: HIS6

1536. draw_prot_A0A1G4MBK6
   74.1729 prot_pool → prot_A0A1G4MBK6  (cytoplasm)
   Genes: TKL2

1537. draw_prot_A0A1G4MBK7
   45.2953 prot_pool → prot_A0A1G4MBK7  (cytoplasm)
   Genes: MRI1

1538. 5-methylthioribose-1-phosphate isomerase (No1)
   S-methyl-5-thio-alpha-D-ribose 1-phosphate + 1.6633e-08 prot_A0A1G4MBK7 → S-methyl-5-thio-D-ribulose 1-phosphate  (cytoplasm)
   Genes: MRI1

1539. 5-methylthioribose-1-phosphate isomerase (reversible) (No1)
   S-methyl-5-thio-D-ribulose 1-phosphate + 1.6633e-08 prot_A0A1G4MBK7 → S-methyl-5-thio-alpha-D-ribose 1-phosphate  (cytoplasm)
   Genes: MRI1

1540. draw_prot_A0A1G4MBN0
   57.4597 prot_pool → prot_A0A1G4MBN0  (cytoplasm)
   Genes: TPS1

1541. draw_prot_A0A1G4MBR5
   29.9752 prot_pool → prot_A0A1G4MBR5  (cytoplasm)
   Genes: ARO7

1542. draw_prot_A0A1G4MC27
   54.339 prot_pool → prot_A0A1G4MC27  (cytoplasm)
   Genes: GSH2

1543. draw_prot_A0A1G4MC70
   54.0864 prot_pool → prot_A0A1G4MC70  (cytoplasm)
   Genes: PDE2

1544. draw_prot_A0A1G4MC78
   31.1675 prot_pool → prot_A0A1G4MC78  (cytoplasm)
   Genes: CYC3

1545. draw_prot_A0A1G4MC81
   99.3762 prot_pool → prot_A0A1G4MC81  (cytoplasm)
   Genes: PLC1

1546. draw_prot_A0A1G4MC97
   149.911 prot_pool → prot_A0A1G4MC97  (cytoplasm)
   Genes: DNF2

1547. draw_prot_A0A1G4MCB7
   54.8024 prot_pool → prot_A0A1G4MCB7  (cytoplasm)
   Genes: PYK2

1548. draw_prot_A0A1G4MCE2
   60.401 prot_pool → prot_A0A1G4MCE2  (cytoplasm)
   Genes: PCM1

1549. draw_prot_A0A1G4MCG5
   23.0332 prot_pool → prot_A0A1G4MCG5  (cytoplasm)
   Genes: RIB3

1550. draw_prot_A0A1G4MCG9
   18.9084 prot_pool → prot_A0A1G4MCG9  (cytoplasm)
   Genes: ALA1

1551. draw_prot_A0A1G4MCJ6
   20.7561 prot_pool → prot_A0A1G4MCJ6  (cytoplasm)
   Genes: DDP1

1552. 4PP-IP5 depyrophosphorylation to IP6 (No2)
   pmet_r_0073 + 7.3099e-06 prot_A0A1G4MCJ6 → 2 H+ + myo-inositol hexakisphosphate + phosphate  (cytoplasm)
   Genes: DDP1

1553. inositol hexakisphosphate transport
   myo-inositol hexakisphosphate [cytoplasm] → myo-inositol hexakisphosphate [nucleus]

1554. inositol hexakisphosphate transport (reversible)
   myo-inositol hexakisphosphate [nucleus] → myo-inositol hexakisphosphate [cytoplasm]

1555. myo-inositol phosphate transport via diffusion (extracellular to periplasm) (reversible)
   myo-inositol hexakisphosphate [cytoplasm] → myo-inositol hexakisphosphate [extracellular]

1556. myo-inositol phosphate transport via diffusion (extracellular to periplasm)
   myo-inositol hexakisphosphate [extracellular] → myo-inositol hexakisphosphate [cytoplasm]

1557. 4PP-IP5 depyrophosphorylation to IP6 (reversible) (arm)
   2 H+ + myo-inositol hexakisphosphate + phosphate → pmet_r_0073_REV  (cytoplasm)
   Genes: VIP1 or DDP1

1558. 4PP-IP5 depyrophosphorylation to IP6 (reversible) (No1)
   7.3099e-06 prot_A0A1G4MDA1 + pmet_r_0073_REV → 4-diphospho-1D-myo-inositol pentakisphosphate + H2O  (cytoplasm)
   Genes: VIP1

1559. 4PP-IP5 depyrophosphorylation to IP6 (arm)
   4-diphospho-1D-myo-inositol pentakisphosphate + H2O → pmet_r_0073  (cytoplasm)
   Genes: VIP1 or DDP1

1560. 4PP-IP5 depyrophosphorylation to IP6 (No1)
   pmet_r_0073 + 7.3099e-06 prot_A0A1G4MDA1 → 2 H+ + myo-inositol hexakisphosphate + phosphate  (cytoplasm)
   Genes: VIP1

1561. 6PP-IP5 depyrophosphorylation to IP6 (reversible) (arm)
   2 H+ + myo-inositol hexakisphosphate + phosphate → pmet_r_0092_REV  (cytoplasm)
   Genes: VIP1 or DDP1

1562. 6PP-IP5 depyrophosphorylation to IP6 (reversible) (No1)
   7.3099e-06 prot_A0A1G4MDA1 + pmet_r_0092_REV → 6-diphospho-1D-myo-inositol pentakisphosphate + H2O  (cytoplasm)
   Genes: VIP1

1563. 6PP-IP5 depyrophosphorylation to IP6 (arm)
   6-diphospho-1D-myo-inositol pentakisphosphate + H2O → pmet_r_0092  (cytoplasm)
   Genes: VIP1 or DDP1

1564. 6PP-IP5 depyrophosphorylation to IP6 (No1)
   7.3099e-06 prot_A0A1G4MDA1 + pmet_r_0092 → 2 H+ + myo-inositol hexakisphosphate + phosphate  (cytoplasm)
   Genes: VIP1

1565. 6PP-IP5 depyrophosphorylation to IP6 (No2)
   7.3099e-06 prot_A0A1G4MCJ6 + pmet_r_0092 → 2 H+ + myo-inositol hexakisphosphate + phosphate  (cytoplasm)
   Genes: DDP1

1566. 6PP-IP5 depyrophosphorylation to IP6 (reversible) (No2)
   7.3099e-06 prot_A0A1G4MCJ6 + pmet_r_0092_REV → 6-diphospho-1D-myo-inositol pentakisphosphate + H2O  (cytoplasm)
   Genes: DDP1

1567. 4PP-IP5 depyrophosphorylation to IP6 (reversible) (No2)
   7.3099e-06 prot_A0A1G4MCJ6 + pmet_r_0073_REV → 4-diphospho-1D-myo-inositol pentakisphosphate + H2O  (cytoplasm)
   Genes: DDP1

1568. draw_prot_A0A1G4MCJ7
   63.305 prot_pool → prot_A0A1G4MCJ7  (cytoplasm)
   Genes: SIR2

1569. draw_prot_A0A1G4MCK1
   23.7297 prot_pool → prot_A0A1G4MCK1  (cytoplasm)
   Genes: DAS2

1570. draw_prot_A0A1G4MCK6
   18.145 prot_pool → prot_A0A1G4MCK6  (cytoplasm)
   Genes: GCV3

1571. draw_prot_A0A1G4MCL1
   69.9656 prot_pool → prot_A0A1G4MCL1  (cytoplasm)
   Genes: PLB2

1572. draw_prot_A0A1G4MCM7
   42.0818 prot_pool → prot_A0A1G4MCM7  (cytoplasm)
   Genes: GCV1

1573. draw_prot_A0A1G4MCN9
   49.6231 prot_pool → prot_A0A1G4MCN9  (cytoplasm)
   Genes: CDS1

1574. draw_prot_A0A1G4MCP0
   67.9367 prot_pool → prot_A0A1G4MCP0  (cytoplasm)
   Genes: KRS1

1575. draw_prot_A0A1G4MCQ2
   41.6147 prot_pool → prot_A0A1G4MCQ2  (cytoplasm)
   Genes: HEM12

1576. draw_prot_A0A1G4MCS5
   123.895 prot_pool → prot_A0A1G4MCS5  (cytoplasm)
   Genes: TSL1

1577. draw_prot_A0A1G4MCS9
   26.7882 prot_pool → prot_A0A1G4MCS9  (cytoplasm)
   Genes: TPI1

1578. draw_prot_A0A1G4MCT4
   44.7699 prot_pool → prot_A0A1G4MCT4  (cytoplasm)
   Genes: ERG12

1579. draw_prot_A0A1G4MCW2
   95.5565 prot_pool → prot_A0A1G4MCW2  (cytoplasm)
   Genes: KCS1

1580. draw_prot_A0A1G4MCX0
   34.7526 prot_pool → prot_A0A1G4MCX0  (cytoplasm)
   Genes: COQ3

1581. draw_prot_A0A1G4MCX7
   26.2957 prot_pool → prot_A0A1G4MCX7  (cytoplasm)
   Genes: ALG14

1582. draw_prot_A0A1G4MCY7
   49.6666 prot_pool → prot_A0A1G4MCY7  (cytoplasm)
   Genes: ERG8

1583. draw_prot_A0A1G4MD39
   34.5452 prot_pool → prot_A0A1G4MD39  (cytoplasm)
   Genes: SLC1

1584. draw_prot_A0A1G4MD45
   229.151 prot_pool → prot_A0A1G4MD45  (cytoplasm)
   Genes: FAS1

1585. draw_prot_A0A1G4MD64
   41.0256 prot_pool → prot_A0A1G4MD64  (cytoplasm)
   Genes: ARO3

1586. draw_prot_A0A1G4MDA1
   125.933 prot_pool → prot_A0A1G4MDA1  (cytoplasm)
   Genes: VIP1

1587. 5PP-IP5 pyrophosphorylation to 4,5-PP2-IP4 (No1)
   5-diphospho-1D-myo-inositol pentakisphosphate + 2 H+ + phosphate + 7.3099e-06 prot_A0A1G4MDA1 → 4,5-bis(diphospho)-1D-myo-inositol tetrakisphosphate + H2O  (cytoplasm)
   Genes: VIP1

1588. 5PP-IP5 pyrophosphorylation to 4,5-PP2-IP4 (reversible) (No1)
   4,5-bis(diphospho)-1D-myo-inositol tetrakisphosphate + H2O + 7.3099e-06 prot_A0A1G4MDA1 → 5-diphospho-1D-myo-inositol pentakisphosphate + 2 H+ + phosphate  (cytoplasm)
   Genes: VIP1

1589. 5-diphosphoinositol-1,2,3,4,6-pentakisphosphate diphosphohydrolase, EC 3.6.1.52, 3.6.1.60
   5-diphospho-1D-myo-inositol pentakisphosphate + H2O → 2 H+ + myo-inositol hexakisphosphate + phosphate  (cytoplasm)
   Genes: DDP1

1590. 5PP-IP5 pyrophosphorylation to 5,6-PP2-IP4 (No1)
   5-diphospho-1D-myo-inositol pentakisphosphate + 2 H+ + phosphate + 7.3099e-06 prot_A0A1G4MDA1 → 5,6-bis(diphospho)-1D-myo-inositol tetrakisphosphate + H2O  (cytoplasm)
   Genes: VIP1

1591. diphosphoinositol-1,3,4,6-tetrakisphosphate diphosphohydrolase, EC 3.6.1.52, 3.6.1.60
   5,6-bis(diphospho)-1D-myo-inositol tetrakisphosphate + 3 H2O → 6 H+ + myo-inositol 1,3,4,5,6-pentakisphosphate + 3 phosphate  (cytoplasm)
   Genes: DDP1

1592. 1D-myo-inositol 1,3,4,5,6-pentakisphosphate diffusion
   myo-inositol 1,3,4,5,6-pentakisphosphate [cytoplasm] → myo-inositol 1,3,4,5,6-pentakisphosphate [nucleus]

1593. 1D-myo-inositol 1,3,4,5,6-pentakisphosphate diffusion (reversible)
   myo-inositol 1,3,4,5,6-pentakisphosphate [nucleus] → myo-inositol 1,3,4,5,6-pentakisphosphate [cytoplasm]

1594. 5PP-IP5 pyrophosphorylation to 5,6-PP2-IP4 (reversible) (No1)
   5,6-bis(diphospho)-1D-myo-inositol tetrakisphosphate + H2O + 7.3099e-06 prot_A0A1G4MDA1 → 5-diphospho-1D-myo-inositol pentakisphosphate + 2 H+ + phosphate  (cytoplasm)
   Genes: VIP1

1595. draw_prot_A0A1G4MDB4
   39.2745 prot_pool → prot_A0A1G4MDB4  (cytoplasm)
   Genes: ELO3

1596. draw_prot_A0A1G4MDD5
   39.1452 prot_pool → prot_A0A1G4MDD5  (cytoplasm)
   Genes: GET3

1597. draw_prot_A0A1G4MDE0
   70.3712 prot_pool → prot_A0A1G4MDE0  (cytoplasm)
   Genes: GPI10

1598. draw_prot_A0A1G4MDH0
   25.9571 prot_pool → prot_A0A1G4MDH0  (cytoplasm)
   Genes: YOR283W

1599. draw_prot_A0A1G4MDL7
   40.5035 prot_pool → prot_A0A1G4MDL7  (cytoplasm)
   Genes: ARO2

1600. draw_prot_A0A1G4MDN7
   183.176 prot_pool → prot_A0A1G4MDN7  (cytoplasm)
   Genes: DNF3

1601. Probable phospholipid-transporting ATPase DNF3 (EC 3.6.3.1) (Aminophospholipid translocase) (APT) (Phospholipid translocase) (PLT) (No1)
   H2O [endoplasmic reticulum membrane] + ATP [endoplasmic reticulum membrane] + phospholipid [endoplasmic reticulum membrane] + 7.8468e-07 prot_A0A1G4MDN7 [cytoplasm] → H+ [endoplasmic reticulum membrane] + phosphate [endoplasmic reticulum membrane] + phospholipid [Golgi membrane] + ADP [endoplasmic reticulum membrane]
   Genes: DNF3

1602. draw_prot_A0A1G4MDR1
   46.8402 prot_pool → prot_A0A1G4MDR1  (cytoplasm)
   Genes: RAM1

1603. draw_prot_A0A1G4MDU8
   24.3744 prot_pool → prot_A0A1G4MDU8  (cytoplasm)
   Genes: NCE103

1604. bicarbonate formation (No1)
   CO2 + H2O + 1.382e-10 prot_A0A1G4MDU8 → bicarbonate + H+  (cytoplasm)
   Genes: NCE103

1605. draw_prot_A0A1G4MDX6
   195.632 prot_pool → prot_A0A1G4MDX6  (cytoplasm)
   Genes: FAS2

1606. draw_prot_A0A1G4ME21
   34.8675 prot_pool → prot_A0A1G4ME21  (cytoplasm)
   Genes: URA1

1607. draw_prot_A0A1G4ME34
   50.0048 prot_pool → prot_A0A1G4ME34  (cytoplasm)
   Genes: HER2

1608. draw_prot_A0A1G4ME35
   32.3079 prot_pool → prot_A0A1G4ME35  (cytoplasm)
   Genes: KGD1

1609. draw_prot_A0A1G4ME52
   50.216 prot_pool → prot_A0A1G4ME52  (cytoplasm)
   Genes: LAT1

1610. draw_prot_A0A1G4ME88
   64.6553 prot_pool → prot_A0A1G4ME88  (cytoplasm)
   Genes: ALG8

1611. draw_prot_A0A1G4ME92
   70.4178 prot_pool → prot_A0A1G4ME92  (cytoplasm)
   Genes: GUT2

1612. draw_prot_A0A1G4MEB2
   100.585 prot_pool → prot_A0A1G4MEB2  (cytoplasm)
   Genes: TGL4

1613. draw_prot_A0A1G4MEC1
   56.9893 prot_pool → prot_A0A1G4MEC1  (cytoplasm)
   Genes: ADE4

1614. draw_prot_A0A1G4MEJ2
   35.6682 prot_pool → prot_A0A1G4MEJ2  (cytoplasm)
   Genes: TRR2

1615. draw_prot_A0A1G4MEN5
   55.4788 prot_pool → prot_A0A1G4MEN5  (cytoplasm)
   Genes: ARH1

1616. 3-hexaprenyl-4,5-dihydroxybenzoate hydroxylase (No2)
   pmet_r_0043 + 5.4897e-06 prot_A0A1G4MEN5 → 3-hexaprenyl-4,5-dihydroxybenzoic acid  (cytoplasm)
   Genes: ARH1

1617. draw_prot_A0A1G4MES3
   25.8513 prot_pool → prot_A0A1G4MES3  (cytoplasm)
   Genes: CAT5

1618. draw_prot_A0A1G4MEW3
   62.7761 prot_pool → prot_A0A1G4MEW3  (cytoplasm)
   Genes: ADE2

1619. draw_prot_A0A1G4MEX7
   112.676 prot_pool → prot_A0A1G4MEX7  (cytoplasm)
   Genes: SET1

1620. draw_prot_A0A1G4MEY4
   48.6479 prot_pool → prot_A0A1G4MEY4  (cytoplasm)
   Genes: AAT1

1621. draw_prot_A0A1G4MF70
   58.867 prot_pool → prot_A0A1G4MF70  (cytoplasm)
   Genes: HEM14

1622. draw_prot_A0A1G4MF93
   33.1286 prot_pool → prot_A0A1G4MF93  (cytoplasm)
   Genes: ILV6

1623. draw_prot_A0A1G4MFC0
   80.7077 prot_pool → prot_A0A1G4MFC0  (cytoplasm)
   Genes: GSY1

1624. draw_prot_A0A1G4MFC2
   37.3985 prot_pool → prot_A0A1G4MFC2  (cytoplasm)
   Genes: HIS2

1625. draw_prot_A0A1G4MFD3
   46.0939 prot_pool → prot_A0A1G4MFD3  (cytoplasm)
   Genes: IDP1

1626. draw_prot_A0A1G4MFD8
   53.9932 prot_pool → prot_A0A1G4MFD8  (cytoplasm)
   Genes: SHM1

1627. draw_prot_A0A1G4MFG0
   39.379 prot_pool → prot_A0A1G4MFG0  (cytoplasm)
   Genes: FBA1

1628. draw_prot_A0A1G4MFK3
   33.3282 prot_pool → prot_A0A1G4MFK3  (cytoplasm)
   Genes: YJL068C

1629. draw_prot_A0A1G4MFL3
   59.4993 prot_pool → prot_A0A1G4MFL3  (cytoplasm)
   Genes: PGS1

1630. draw_prot_A0A1G4MFP7
   37.0657 prot_pool → prot_A0A1G4MFP7  (cytoplasm)
   Genes: ADP1

1631. Probable ATP-dependent permease (No1)
   cholesterol [endoplasmic reticulum] + 7.3099e-09 prot_A0A1G4MFP7 [cytoplasm] → cholesterol [endoplasmic reticulum membrane]
   Genes: ADP1

1632. Probable ATP-dependent permease (reversible) (No1)
   cholesterol [endoplasmic reticulum membrane] + 7.3099e-09 prot_A0A1G4MFP7 [cytoplasm] → cholesterol [endoplasmic reticulum]
   Genes: ADP1

1633. draw_prot_A0A1G4MFQ0
   29.0829 prot_pool → prot_A0A1G4MFQ0  (cytoplasm)
   Genes: URA3

1634. draw_prot_A0A1G4MFQ2
   38.8673 prot_pool → prot_A0A1G4MFQ2  (cytoplasm)
   Genes: LEU2

1635. draw_prot_A0A1G4MFQ9
   25.3973 prot_pool → prot_A0A1G4MFQ9  (cytoplasm)
   Genes: SOD2

1636. superoxide:superoxide oxidoreductase (No1)
   2 H+ [mitochondrion] + 2 superoxide [mitochondrion] + 2.7778e-09 prot_A0A1G4MFQ9 [cytoplasm] → hydrogen peroxide [mitochondrion] + oxygen [mitochondrion]
   Genes: SOD2

1637. superoxide:superoxide oxidoreductase (reversible) (No1)
   hydrogen peroxide [mitochondrion] + oxygen [mitochondrion] + 2.7778e-09 prot_A0A1G4MFQ9 [cytoplasm] → 2 H+ [mitochondrion] + 2 superoxide [mitochondrion]
   Genes: SOD2

1638. draw_prot_A0A1G4MFR3
   61.2669 prot_pool → prot_A0A1G4MFR3  (cytoplasm)
   Genes: ERG11

1639. draw_prot_A0A1G4MFR7
   32.8735 prot_pool → prot_A0A1G4MFR7  (cytoplasm)
   Genes: IPK1

1640. draw_prot_A0A1G4MFT3
   77.679 prot_pool → prot_A0A1G4MFT3  (cytoplasm)
   Genes: PPN1

1641. Triphosphate phosphohydrolase (No2)
   1.8057e-09 prot_A0A1G4MFT3 + pmet_r_4403 → diphosphate + phosphate  (cytoplasm)
   Genes: PPN1

1642. draw_prot_A0A1G4MFV6
   58.4353 prot_pool → prot_A0A1G4MFV6  (cytoplasm)
   Genes: HST3

1643. draw_prot_A0A1G4MFW4
   44.3284 prot_pool → prot_A0A1G4MFW4  (cytoplasm)
   Genes: PGK1

1644. draw_prot_A0A1G4MG29
   70.7179 prot_pool → prot_A0A1G4MG29  (cytoplasm)
   Genes: DOT1

1645. draw_prot_A0A1G4MG32
   63.7644 prot_pool → prot_A0A1G4MG32  (cytoplasm)
   Genes: PUT2

1646. draw_prot_A0A1G4MG36
   34.4165 prot_pool → prot_A0A1G4MG36  (cytoplasm)
   Genes: LSC1

1647. draw_prot_A0A1G4MG38
   48.0544 prot_pool → prot_A0A1G4MG38  (cytoplasm)
   Genes: ISN1

1648. draw_prot_A0A1G4MG67
   42.1249 prot_pool → prot_A0A1G4MG67  (cytoplasm)
   Genes: ERG6

1649. draw_prot_A0A1G4MG72
   33.9395 prot_pool → prot_A0A1G4MG72  (cytoplasm)
   Genes: STE14

1650. draw_prot_A0A1G4MG74
   55.9961 prot_pool → prot_A0A1G4MG74  (cytoplasm)
   Genes: ARO8

1651. draw_prot_A0A1G4MG93
   48.9869 prot_pool → prot_A0A1G4MG93  (cytoplasm)
   Genes: SAH1

1652. draw_prot_A0A1G4MGA8
   32.3455 prot_pool → prot_A0A1G4MGA8  (cytoplasm)
   Genes: BNA6

1653. draw_prot_A0A1G4MGC0
   40.2782 prot_pool → prot_A0A1G4MGC0  (cytoplasm)
   Genes: PDE1

1654. draw_prot_A0A1G4MGC9
   59.3568 prot_pool → prot_A0A1G4MGC9  (cytoplasm)
   Genes: SMP3

1655. draw_prot_A0A1G4MGI9
   35.2366 prot_pool → prot_A0A1G4MGI9  (cytoplasm)
   Genes: THI80

1656. draw_prot_A0A1G4MGK5
   53.5577 prot_pool → prot_A0A1G4MGK5  (cytoplasm)
   Genes: HXK2

1657. draw_prot_A0A1G4MGK8
   42.0263 prot_pool → prot_A0A1G4MGK8  (cytoplasm)
   Genes: SAM2

1658. draw_prot_A0A1G4MGK9
   30.2589 prot_pool → prot_A0A1G4MGK9  (cytoplasm)
   Genes: POX1

1659. draw_prot_A0A1G4MGL1
   37.4234 prot_pool → prot_A0A1G4MGL1  (cytoplasm)
   Genes: URH1

1660. draw_prot_A0A1G4MGL5
   88.0604 prot_pool → prot_A0A1G4MGL5  (cytoplasm)
   Genes: HIS4

1661. draw_prot_A0A1G4MGQ9
   137.653 prot_pool → prot_A0A1G4MGQ9  (cytoplasm)
   Genes: ATG26

1662. draw_prot_A0A1G4MGR0
   49.4131 prot_pool → prot_A0A1G4MGR0  (cytoplasm)
   Genes: PBN1

1663. draw_prot_A0A1G4MGT1
   55.3316 prot_pool → prot_A0A1G4MGT1  (cytoplasm)
   Genes: EMI2

1664. ATP:D-glucose 6-phosphotransferase (No1)
   ATP + D-glucose + 4.9781e-06 prot_A0A1G4MGT1 → ADP + D-glucose 6-phosphate  (cytoplasm)
   Genes: EMI2

1665. myo-inositol-1-phosphate synthase, EC 5.5.1.4
   D-glucose 6-phosphate → 1D-myo-inositol 1-phosphate  (cytoplasm)

1666. 1D-myo-inositol 1-phosphate transport (reversible)
   1D-myo-inositol 1-phosphate [cytoplasm] → 1D-myo-inositol 1-phosphate [endoplasmic reticulum]

1667. 1D-myo-inositol 1-phosphate transport
   1D-myo-inositol 1-phosphate [endoplasmic reticulum] → 1D-myo-inositol 1-phosphate [cytoplasm]

1668. D-glucose 6-phosphate transport (reversible)
   D-glucose 6-phosphate [cytoplasm] → D-glucose 6-phosphate [extracellular]

1669. D-glucose 6-phosphate transport
   D-glucose 6-phosphate [extracellular] → D-glucose 6-phosphate [cytoplasm]

1670. draw_prot_A0A1G4MGT4
   85.3358 prot_pool → prot_A0A1G4MGT4  (cytoplasm)
   Genes: ACO2

1671. draw_prot_A0A1G4MGX9
   36.4911 prot_pool → prot_A0A1G4MGX9  (cytoplasm)
   Genes: RBK1

1672. draw_prot_A0A1G4MGY1
   52.8251 prot_pool → prot_A0A1G4MGY1  (cytoplasm)
   Genes: COQ6

1673. draw_prot_A0A1G4MH07
   29.9322 prot_pool → prot_A0A1G4MH07  (cytoplasm)
   Genes: POF1

1674. draw_prot_A0A1G4MH47
   38.9068 prot_pool → prot_A0A1G4MH47  (cytoplasm)
   Genes: CCP1

1675. draw_prot_A0A1G4MH49
   79.7438 prot_pool → prot_A0A1G4MH49  (cytoplasm)
   Genes: SET2

1676. draw_prot_A0A1G4MH67
   51.3495 prot_pool → prot_A0A1G4MH67  (cytoplasm)
   Genes: GLG1

1677. draw_prot_A0A1G4MHC4
   40.256 prot_pool → prot_A0A1G4MHC4  (cytoplasm)
   Genes: ELO2

1678. draw_prot_A0A1G4MHF5
   49.6237 prot_pool → prot_A0A1G4MHF5  (cytoplasm)
   Genes: COX10

1679. draw_prot_A0A1G4MHI6
   33.698 prot_pool → prot_A0A1G4MHI6  (cytoplasm)
   Genes: COQ5

1680. draw_prot_A0A1G4MHJ2
   42.4308 prot_pool → prot_A0A1G4MHJ2  (cytoplasm)
   Genes: GPD2

1681. draw_prot_A0A1G4MHJ5
   25.3103 prot_pool → prot_A0A1G4MHJ5  (cytoplasm)
   Genes: RPE1

1682. draw_prot_A0A1G4MHK1
   35.0091 prot_pool → prot_A0A1G4MHK1  (cytoplasm)
   Genes: PGA3

1683. draw_prot_A0A1G4MHN7
   48.8147 prot_pool → prot_A0A1G4MHN7  (cytoplasm)
   Genes: NPT1

1684. draw_prot_A0A1G4MHP0
   45.7989 prot_pool → prot_A0A1G4MHP0  (cytoplasm)
   Genes: SCS7

1685. ceramide-1 hydroxylase (24C) (No1)
   ceramide-1 (C24) [endoplasmic reticulum] + H+ [endoplasmic reticulum] + NADPH [endoplasmic reticulum] + oxygen [endoplasmic reticulum] + 3.0864e-07 prot_A0A1G4MHP0 [cytoplasm] → ceramide-2' (C24) [endoplasmic reticulum] + H2O [endoplasmic reticulum] + NADP(+) [endoplasmic reticulum]
   Genes: SCS7

1686. ceramide-2' (sphinganine:n-C24:0OH) transport
   ceramide-2' (C24) [endoplasmic reticulum] → ceramide-2' (C24) [Golgi]

1687. IPC synthase (PI (1-16:0, 2-16:1) ceramide-2' (C24)), EC 2.-.-.-
   ceramide-2' (C24) [Golgi] + 1-phosphatidyl-1D-myo-inositol (1-16:0, 2-16:1) [Golgi membrane] → inositol-P-ceramide B' (C24) [Golgi] + diglyceride (1-16:0, 2-16:1) [Golgi membrane]
   Genes: KEI1 and AUR1

1688. inositol-P-ceramide B' (C24) [Golgi] SLIME rxn
   inositol-P-ceramide B' (C24) [Golgi] → 0.910264 inositol-P-ceramide backbone [Golgi] + 0.284483 C18:0 chain [cytoplasm] + 0.368644 C24:0 chain [cytoplasm]

1689. inositol-P-ceramide transport
   inositol-P-ceramide backbone [Golgi] → inositol-P-ceramide backbone [cytoplasm]

1690. IPC transport
   inositol-P-ceramide B' (C24) [Golgi] → inositol-P-ceramide B' (C24) [endoplasmic reticulum]

1691. IPC transport (reversible)
   inositol-P-ceramide B' (C24) [endoplasmic reticulum] → inositol-P-ceramide B' (C24) [Golgi]

1692. IPC synthase (PI (1-16:1, 2-16:1) ceramide-2' (C24)), EC 2.-.-.-
   ceramide-2' (C24) [Golgi] + 1-phosphatidyl-1D-myo-inositol (1-16:1, 2-16:1) [Golgi membrane] → inositol-P-ceramide B' (C24) [Golgi] + diglyceride (1-16:1, 2-16:1) [Golgi membrane]
   Genes: KEI1 and AUR1

1693. IPC synthase (PI (1-18:0, 2-16:1) ceramide-2' (C24)), EC 2.-.-.-
   ceramide-2' (C24) [Golgi] + 1-phosphatidyl-1D-myo-inositol (1-18:0, 2-16:1) [Golgi membrane] → inositol-P-ceramide B' (C24) [Golgi] + diglyceride (1-18:0, 2-16:1) [Golgi membrane]
   Genes: KEI1 and AUR1

1694. IPC synthase (PI (1-18:1, 2-16:1) ceramide-2' (C24)), EC 2.-.-.-
   ceramide-2' (C24) [Golgi] + 1-phosphatidyl-1D-myo-inositol (1-18:1, 2-16:1) [Golgi membrane] → inositol-P-ceramide B' (C24) [Golgi] + diglyceride (1-18:1, 2-16:1) [Golgi membrane]
   Genes: KEI1 and AUR1

1695. IPC synthase (PI (1-16:0, 2-18:1) ceramide-2' (C24)), EC 2.-.-.-
   ceramide-2' (C24) [Golgi] + 1-phosphatidyl-1D-myo-inositol (1-16:0, 2-18:1) [Golgi membrane] → inositol-P-ceramide B' (C24) [Golgi] + diglyceride (1-16:0, 2-18:1) [Golgi membrane]
   Genes: KEI1 and AUR1

1696. IPC synthase (PI (1-16:1, 2-18:1) ceramide-2' (C24)), EC 2.-.-.-
   ceramide-2' (C24) [Golgi] + 1-phosphatidyl-1D-myo-inositol (1-16:1, 2-18:1) [Golgi membrane] → inositol-P-ceramide B' (C24) [Golgi] + diglyceride (1-16:1, 2-18:1) [Golgi membrane]
   Genes: KEI1 and AUR1

1697. IPC synthase (PI (1-18:0, 2-18:1) ceramide-2' (C24)), EC 2.-.-.-
   ceramide-2' (C24) [Golgi] + 1-phosphatidyl-1D-myo-inositol (1-18:0, 2-18:1) [Golgi membrane] → inositol-P-ceramide B' (C24) [Golgi] + diglyceride (1-18:0, 2-18:1) [Golgi membrane]
   Genes: KEI1 and AUR1

1698. IPC synthase (PI (1-18:1, 2-18:1) ceramide-2' (C24)), EC 2.-.-.-
   ceramide-2' (C24) [Golgi] + 1-phosphatidyl-1D-myo-inositol (1-18:1, 2-18:1) [Golgi membrane] → inositol-P-ceramide B' (C24) [Golgi] + diglyceride (1-18:1, 2-18:1) [Golgi membrane]
   Genes: KEI1 and AUR1

1699. ceramide-2' (C24) [Golgi] SLIME rxn
   ceramide-2' (C24) [Golgi] → 0.668141 ceramide backbone [Golgi] + 0.284483 C18:0 chain [cytoplasm] + 0.368644 C24:0 chain [cytoplasm]

1700. ceramide transport
   ceramide backbone [Golgi] → ceramide backbone [cytoplasm]

1701. ceramide-2' (sphinganine:n-C24:0OH) transport (reversible)
   ceramide-2' (C24) [Golgi] → ceramide-2' (C24) [endoplasmic reticulum]

1702. ceramide-1 hydroxylase (26C) (No1)
   ceramide-1 (C26) [endoplasmic reticulum] + H+ [endoplasmic reticulum] + NADPH [endoplasmic reticulum] + oxygen [endoplasmic reticulum] + 3.0864e-07 prot_A0A1G4MHP0 [cytoplasm] → ceramide-2' (C26) [endoplasmic reticulum] + H2O [endoplasmic reticulum] + NADP(+) [endoplasmic reticulum]
   Genes: SCS7

1703. ceramide-2' (sphinganine:n-C26:0OH) transport
   ceramide-2' (C26) [endoplasmic reticulum] → ceramide-2' (C26) [Golgi]

1704. IPC synthase (PI (1-16:0, 2-16:1) ceramide-2' (C26)), EC 2.-.-.-
   ceramide-2' (C26) [Golgi] + 1-phosphatidyl-1D-myo-inositol (1-16:0, 2-16:1) [Golgi membrane] → inositol-P-ceramide B' (C26) [Golgi] + diglyceride (1-16:0, 2-16:1) [Golgi membrane]
   Genes: KEI1 and AUR1

1705. inositol-P-ceramide B' (C26) [Golgi] SLIME rxn
   inositol-P-ceramide B' (C26) [Golgi] → 0.938317 inositol-P-ceramide backbone [Golgi] + 0.284483 C18:0 chain [cytoplasm] + 0.396698 C26:0 chain [cytoplasm]

1706. IPC transport
   inositol-P-ceramide B' (C26) [Golgi] → inositol-P-ceramide B' (C26) [endoplasmic reticulum]

1707. IPC transport (reversible)
   inositol-P-ceramide B' (C26) [endoplasmic reticulum] → inositol-P-ceramide B' (C26) [Golgi]

1708. IPC synthase (PI (1-16:1, 2-16:1) ceramide-2' (C26)), EC 2.-.-.-
   ceramide-2' (C26) [Golgi] + 1-phosphatidyl-1D-myo-inositol (1-16:1, 2-16:1) [Golgi membrane] → inositol-P-ceramide B' (C26) [Golgi] + diglyceride (1-16:1, 2-16:1) [Golgi membrane]
   Genes: KEI1 and AUR1

1709. IPC synthase (PI (1-18:0, 2-16:1) ceramide-2' (C26)), EC 2.-.-.-
   ceramide-2' (C26) [Golgi] + 1-phosphatidyl-1D-myo-inositol (1-18:0, 2-16:1) [Golgi membrane] → inositol-P-ceramide B' (C26) [Golgi] + diglyceride (1-18:0, 2-16:1) [Golgi membrane]
   Genes: KEI1 and AUR1

1710. IPC synthase (PI (1-18:1, 2-16:1) ceramide-2' (C26)), EC 2.-.-.-
   ceramide-2' (C26) [Golgi] + 1-phosphatidyl-1D-myo-inositol (1-18:1, 2-16:1) [Golgi membrane] → inositol-P-ceramide B' (C26) [Golgi] + diglyceride (1-18:1, 2-16:1) [Golgi membrane]
   Genes: KEI1 and AUR1

1711. IPC synthase (PI (1-16:0, 2-18:1) ceramide-2' (C26)), EC 2.-.-.-
   ceramide-2' (C26) [Golgi] + 1-phosphatidyl-1D-myo-inositol (1-16:0, 2-18:1) [Golgi membrane] → inositol-P-ceramide B' (C26) [Golgi] + diglyceride (1-16:0, 2-18:1) [Golgi membrane]
   Genes: KEI1 and AUR1

1712. IPC synthase (PI (1-16:1, 2-18:1) ceramide-2' (C26)), EC 2.-.-.-
   ceramide-2' (C26) [Golgi] + 1-phosphatidyl-1D-myo-inositol (1-16:1, 2-18:1) [Golgi membrane] → inositol-P-ceramide B' (C26) [Golgi] + diglyceride (1-16:1, 2-18:1) [Golgi membrane]
   Genes: KEI1 and AUR1

1713. IPC synthase (PI (1-18:0, 2-18:1) ceramide-2' (C26)), EC 2.-.-.-
   ceramide-2' (C26) [Golgi] + 1-phosphatidyl-1D-myo-inositol (1-18:0, 2-18:1) [Golgi membrane] → inositol-P-ceramide B' (C26) [Golgi] + diglyceride (1-18:0, 2-18:1) [Golgi membrane]
   Genes: KEI1 and AUR1

1714. IPC synthase (PI (1-18:1, 2-18:1) ceramide-2' (C26)), EC 2.-.-.-
   ceramide-2' (C26) [Golgi] + 1-phosphatidyl-1D-myo-inositol (1-18:1, 2-18:1) [Golgi membrane] → inositol-P-ceramide B' (C26) [Golgi] + diglyceride (1-18:1, 2-18:1) [Golgi membrane]
   Genes: KEI1 and AUR1

1715. ceramide-2' (C26) [Golgi] SLIME rxn
   ceramide-2' (C26) [Golgi] → 0.696195 ceramide backbone [Golgi] + 0.284483 C18:0 chain [cytoplasm] + 0.396698 C26:0 chain [cytoplasm]

1716. ceramide-2' (sphinganine:n-C26:0OH) transport (reversible)
   ceramide-2' (C26) [Golgi] → ceramide-2' (C26) [endoplasmic reticulum]

1717. ceramide-3 synthase (24C) (No1)
   ceramide-2 (C24) [endoplasmic reticulum] + H+ [endoplasmic reticulum] + NADPH [endoplasmic reticulum] + oxygen [endoplasmic reticulum] + 3.0864e-07 prot_A0A1G4MHP0 [cytoplasm] → ceramide-3 (C24) [endoplasmic reticulum] + H2O [endoplasmic reticulum] + NADP(+) [endoplasmic reticulum]
   Genes: SCS7

1718. ceramide-3 (Phytosphingosine:n-C24:0OH) transport
   ceramide-3 (C24) [endoplasmic reticulum] → ceramide-3 (C24) [Golgi]

1719. IPC synthase (PI (1-16:0, 2-16:1) ceramide-3 (C24)), EC 2.-.-.-
   ceramide-3 (C24) [Golgi] + 1-phosphatidyl-1D-myo-inositol (1-16:0, 2-16:1) [Golgi membrane] → inositol-P-ceramide C (C24) [Golgi] + diglyceride (1-16:0, 2-16:1) [Golgi membrane]
   Genes: KEI1 and AUR1

1720. inositol-P-ceramide C (C24) [Golgi] SLIME rxn
   inositol-P-ceramide C (C24) [Golgi] → 0.926263 inositol-P-ceramide backbone [Golgi] + 0.284483 C18:0 chain [cytoplasm] + 0.368644 C24:0 chain [cytoplasm]

1721. IPC transport
   inositol-P-ceramide C (C24) [Golgi] → inositol-P-ceramide C (C24) [endoplasmic reticulum]

1722. IPC transport (reversible)
   inositol-P-ceramide C (C24) [endoplasmic reticulum] → inositol-P-ceramide C (C24) [Golgi]

1723. IPC synthase (PI (1-16:1, 2-16:1) ceramide-3 (C24)), EC 2.-.-.-
   ceramide-3 (C24) [Golgi] + 1-phosphatidyl-1D-myo-inositol (1-16:1, 2-16:1) [Golgi membrane] → inositol-P-ceramide C (C24) [Golgi] + diglyceride (1-16:1, 2-16:1) [Golgi membrane]
   Genes: KEI1 and AUR1

1724. IPC synthase (PI (1-18:0, 2-16:1) ceramide-3 (C24)), EC 2.-.-.-
   ceramide-3 (C24) [Golgi] + 1-phosphatidyl-1D-myo-inositol (1-18:0, 2-16:1) [Golgi membrane] → inositol-P-ceramide C (C24) [Golgi] + diglyceride (1-18:0, 2-16:1) [Golgi membrane]
   Genes: KEI1 and AUR1

1725. IPC synthase (PI (1-18:1, 2-16:1) ceramide-3 (C24)), EC 2.-.-.-
   ceramide-3 (C24) [Golgi] + 1-phosphatidyl-1D-myo-inositol (1-18:1, 2-16:1) [Golgi membrane] → inositol-P-ceramide C (C24) [Golgi] + diglyceride (1-18:1, 2-16:1) [Golgi membrane]
   Genes: KEI1 and AUR1

1726. IPC synthase (PI (1-16:0, 2-18:1) ceramide-3 (C24)), EC 2.-.-.-
   ceramide-3 (C24) [Golgi] + 1-phosphatidyl-1D-myo-inositol (1-16:0, 2-18:1) [Golgi membrane] → inositol-P-ceramide C (C24) [Golgi] + diglyceride (1-16:0, 2-18:1) [Golgi membrane]
   Genes: KEI1 and AUR1

1727. IPC synthase (PI (1-16:1, 2-18:1) ceramide-3 (C24)), EC 2.-.-.-
   ceramide-3 (C24) [Golgi] + 1-phosphatidyl-1D-myo-inositol (1-16:1, 2-18:1) [Golgi membrane] → inositol-P-ceramide C (C24) [Golgi] + diglyceride (1-16:1, 2-18:1) [Golgi membrane]
   Genes: KEI1 and AUR1

1728. IPC synthase (PI (1-18:0, 2-18:1) ceramide-3 (C24)), EC 2.-.-.-
   ceramide-3 (C24) [Golgi] + 1-phosphatidyl-1D-myo-inositol (1-18:0, 2-18:1) [Golgi membrane] → inositol-P-ceramide C (C24) [Golgi] + diglyceride (1-18:0, 2-18:1) [Golgi membrane]
   Genes: KEI1 and AUR1

1729. IPC synthase (PI (1-18:1, 2-18:1) ceramide-3 (C24)), EC 2.-.-.-
   ceramide-3 (C24) [Golgi] + 1-phosphatidyl-1D-myo-inositol (1-18:1, 2-18:1) [Golgi membrane] → inositol-P-ceramide C (C24) [Golgi] + diglyceride (1-18:1, 2-18:1) [Golgi membrane]
   Genes: KEI1 and AUR1

1730. ceramide-3 (C24) [Golgi] SLIME rxn
   ceramide-3 (C24) [Golgi] → 0.684141 ceramide backbone [Golgi] + 0.284483 C18:0 chain [cytoplasm] + 0.368644 C24:0 chain [cytoplasm]

1731. ceramide-3 (Phytosphingosine:n-C24:0OH) transport (reversible)
   ceramide-3 (C24) [Golgi] → ceramide-3 (C24) [endoplasmic reticulum]

1732. ceramide-4 synthase (24C) (No1)
   ceramide-3 (C24) [endoplasmic reticulum] + H+ [endoplasmic reticulum] + NADPH [endoplasmic reticulum] + oxygen [endoplasmic reticulum] + 3.0864e-07 prot_A0A1G4MHP0 [cytoplasm] → ceramide-4 (C24) [endoplasmic reticulum] + H2O [endoplasmic reticulum] + NADP(+) [endoplasmic reticulum]
   Genes: SCS7

1733. ceramide transport (reversible)
   ceramide-4 (C24) [endoplasmic reticulum] → ceramide-4 (C24) [Golgi]

1734. IPC synthase (PI (1-16:0, 2-16:1) ceramide-4 (C24)), EC 2.-.-.-
   ceramide-4 (C24) [Golgi] + 1-phosphatidyl-1D-myo-inositol (1-16:0, 2-16:1) [Golgi membrane] → inositol-P-ceramide D (C24) [Golgi] + diglyceride (1-16:0, 2-16:1) [Golgi membrane]
   Genes: KEI1 and AUR1

1735. inositol-P-ceramide D (C24) [Golgi] SLIME rxn
   inositol-P-ceramide D (C24) [Golgi] → 0.942262 inositol-P-ceramide backbone [Golgi] + 0.284483 C18:0 chain [cytoplasm] + 0.368644 C24:0 chain [cytoplasm]

1736. IPC transport
   inositol-P-ceramide D (C24) [Golgi] → inositol-P-ceramide D (C24) [endoplasmic reticulum]

1737. IPC transport (reversible)
   inositol-P-ceramide D (C24) [endoplasmic reticulum] → inositol-P-ceramide D (C24) [Golgi]

1738. IPC synthase (PI (1-16:1, 2-16:1) ceramide-4 (C24)), EC 2.-.-.-
   ceramide-4 (C24) [Golgi] + 1-phosphatidyl-1D-myo-inositol (1-16:1, 2-16:1) [Golgi membrane] → inositol-P-ceramide D (C24) [Golgi] + diglyceride (1-16:1, 2-16:1) [Golgi membrane]
   Genes: KEI1 and AUR1

1739. IPC synthase (PI (1-18:0, 2-16:1) ceramide-4 (C24)), EC 2.-.-.-
   ceramide-4 (C24) [Golgi] + 1-phosphatidyl-1D-myo-inositol (1-18:0, 2-16:1) [Golgi membrane] → inositol-P-ceramide D (C24) [Golgi] + diglyceride (1-18:0, 2-16:1) [Golgi membrane]
   Genes: KEI1 and AUR1

1740. IPC synthase (PI (1-18:1, 2-16:1) ceramide-4 (C24)), EC 2.-.-.-
   ceramide-4 (C24) [Golgi] + 1-phosphatidyl-1D-myo-inositol (1-18:1, 2-16:1) [Golgi membrane] → inositol-P-ceramide D (C24) [Golgi] + diglyceride (1-18:1, 2-16:1) [Golgi membrane]
   Genes: KEI1 and AUR1

1741. IPC synthase (PI (1-16:0, 2-18:1) ceramide-4 (C24)), EC 2.-.-.-
   ceramide-4 (C24) [Golgi] + 1-phosphatidyl-1D-myo-inositol (1-16:0, 2-18:1) [Golgi membrane] → inositol-P-ceramide D (C24) [Golgi] + diglyceride (1-16:0, 2-18:1) [Golgi membrane]
   Genes: KEI1 and AUR1

1742. IPC synthase (PI (1-16:1, 2-18:1) ceramide-4 (C24)), EC 2.-.-.-
   ceramide-4 (C24) [Golgi] + 1-phosphatidyl-1D-myo-inositol (1-16:1, 2-18:1) [Golgi membrane] → inositol-P-ceramide D (C24) [Golgi] + diglyceride (1-16:1, 2-18:1) [Golgi membrane]
   Genes: KEI1 and AUR1

1743. IPC synthase (PI (1-18:0, 2-18:1) ceramide-4 (C24)), EC 2.-.-.-
   ceramide-4 (C24) [Golgi] + 1-phosphatidyl-1D-myo-inositol (1-18:0, 2-18:1) [Golgi membrane] → inositol-P-ceramide D (C24) [Golgi] + diglyceride (1-18:0, 2-18:1) [Golgi membrane]
   Genes: KEI1 and AUR1

1744. IPC synthase (PI (1-18:1, 2-18:1) ceramide-4 (C24)), EC 2.-.-.-
   ceramide-4 (C24) [Golgi] + 1-phosphatidyl-1D-myo-inositol (1-18:1, 2-18:1) [Golgi membrane] → inositol-P-ceramide D (C24) [Golgi] + diglyceride (1-18:1, 2-18:1) [Golgi membrane]
   Genes: KEI1 and AUR1

1745. ceramide transport
   ceramide-4 (C24) [Golgi] → ceramide-4 (C24) [endoplasmic reticulum]

1746. ceramide-4 (C24) [Golgi] SLIME rxn
   ceramide-4 (C24) [Golgi] → 0.70014 ceramide backbone [Golgi] + 0.284483 C18:0 chain [cytoplasm] + 0.368644 C24:0 chain [cytoplasm]

1747. ceramide-3 synthase (26C) (No1)
   ceramide-2 (C26) [endoplasmic reticulum] + H+ [endoplasmic reticulum] + NADPH [endoplasmic reticulum] + oxygen [endoplasmic reticulum] + 3.0864e-07 prot_A0A1G4MHP0 [cytoplasm] → ceramide-3 (C26) [endoplasmic reticulum] + H2O [endoplasmic reticulum] + NADP(+) [endoplasmic reticulum]
   Genes: SCS7

1748. ceramide-3 (Phytosphingosine:n-C26:0OH) transport
   ceramide-3 (C26) [endoplasmic reticulum] → ceramide-3 (C26) [Golgi]

1749. IPC synthase (PI (1-16:0, 2-16:1) ceramide-3 (C26)), EC 2.-.-.-
   ceramide-3 (C26) [Golgi] + 1-phosphatidyl-1D-myo-inositol (1-16:0, 2-16:1) [Golgi membrane] → inositol-P-ceramide C (C26) [Golgi] + diglyceride (1-16:0, 2-16:1) [Golgi membrane]
   Genes: KEI1 and AUR1

1750. inositol-P-ceramide C (C26) [Golgi] SLIME rxn
   inositol-P-ceramide C (C26) [Golgi] → 0.954317 inositol-P-ceramide backbone [Golgi] + 0.284483 C18:0 chain [cytoplasm] + 0.396698 C26:0 chain [cytoplasm]

1751. IPC transport
   inositol-P-ceramide C (C26) [Golgi] → inositol-P-ceramide C (C26) [endoplasmic reticulum]

1752. IPC transport (reversible)
   inositol-P-ceramide C (C26) [endoplasmic reticulum] → inositol-P-ceramide C (C26) [Golgi]

1753. IPC synthase (PI (1-16:1, 2-16:1) ceramide-3 (C26)), EC 2.-.-.-
   ceramide-3 (C26) [Golgi] + 1-phosphatidyl-1D-myo-inositol (1-16:1, 2-16:1) [Golgi membrane] → inositol-P-ceramide C (C26) [Golgi] + diglyceride (1-16:1, 2-16:1) [Golgi membrane]
   Genes: KEI1 and AUR1